Organism: Chlorobium limicola. Proteins placed by automatic annotation (unreviewed entries).

Sub-pathway: AMP from IMP
Step 1 of 2: adenylosuccinate synthase (EC 6.3.4.4). Genes: purA (ASB62_09965, A0A101J4U2)
  IMP + L-aspartate + GTP = N(6)-(1,2-dicarboxyethyl)-AMP + GDP + phosphate + 2 H(+) [RHEA:15753]
Step 2 of 2: adenylosuccinate lyase (EC 4.3.2.2). Genes: ASB62_02600 (A0A117MRD3)
  (2S)-2-[5-amino-1-(5-phospho-beta-D-ribosyl)imidazole-4-carboxamido]succinate = 5-amino-1-(5-phospho-beta-D-ribosyl)imidazole-4-carboxamide + fumarate [RHEA:23920]
  N(6)-(1,2-dicarboxyethyl)-AMP = fumarate + AMP [RHEA:16853]

Pathway: AMP biosynthesis via de novo pathway (purine metabolism) in Chlorobium limicola.
